Carbohydrate-active enzymes of one genome, by CAZy family (locus or protein name [GenBank protein]).
Glycoside Hydrolases (GH) in 24 proteins; GlycosylTransferases (GT) in 28 proteins; Carbohydrate Esterases (CE) in 1 proteins; Carbohydrate-Binding Modules (CBM) in 5 proteins

GH1
  BHS02_08265 [QDJ30614.1]
  BHS02_05950 [QDJ30204.1]
  BHS02_00325 [QDJ29207.1]
GH2
  BHS02_06150 (LacZ) [QDJ30240.1]
GH8
  BHS02_07905 (fragment) [QDJ30808.1]
GH13
  BHS02_00535 [QDJ29247.1]
  BHS02_05715 [QDJ30161.1]
  BHS02_03530 [QDJ29764.1]
  BHS02_03575 [QDJ29772.1]
  BHS02_03585 [QDJ29773.1]
GH25
  BHS02_07140 [QDJ30801.1]
GH31
  BHS02_04305 [QDJ29901.1]
GH32
  BHS02_05145 [QDJ30053.1]
  BHS02_08510 [QDJ30661.1]
GH36
  BHS02_01720 [QDJ29436.1]
GH43+CBM91
  BHS02_08075 [QDJ30579.1]
GH65
  BHS02_03565 [QDJ29770.1]
  BHS02_07375 [QDJ30458.1]
GH70
  BHS02_04230 [QDJ29891.1]
  BHS02_05555 [QDJ30131.1]
GH73
  BHS02_01610 [QDJ29415.1]
  BHS02_02660 [QDJ29604.1]
GHnc
  BHS02_00755 [QDJ29285.1]
GT2
  BHS02_06265 [QDJ30261.1]
  BHS02_06255 [QDJ30259.1]
  BHS02_05490 [QDJ30118.1]
  BHS02_05235 [QDJ30781.1]
  BHS02_06945 [QDJ30383.1]
  BHS02_05225 [QDJ30069.1]
  BHS02_06940 [QDJ30382.1]
  BHS02_05505 [QDJ30121.1]
  BHS02_06275 [QDJ30263.1]
GT4
  BHS02_06225 [QDJ30254.1]
  BHS02_00790 [QDJ29290.1]
  BHS02_02170 [QDJ29516.1]
  BHS02_02165 [QDJ29515.1]
  BHS02_06870 [QDJ30370.1]
  BHS02_05530 [QDJ30126.1]
  BHS02_00235 [QDJ29192.1]
GT8
  BHS02_06865 [QDJ30369.1]
GT28
  BHS02_02970 [QDJ29662.1]
GT51
  BHS02_04755 [QDJ29985.1]
  BHS02_03240 [QDJ29712.1]
GT111
  BHS02_05245 [QDJ30072.1]
GT113
  BHS02_06860 [QDJ30368.1]
  BHS02_01990 [QDJ29482.1]
  BHS02_06220 [QDJ30253.1]
GT119
  BHS02_02725 [QDJ29617.1]
  BHS02_07315 [QDJ30448.1]
GT122
  BHS02_05510 [QDJ30122.1]
GTnc
  BHS02_05515 [QDJ30123.1]
CE9
  BHS02_06570 [QDJ30794.1]
CBM34+GH13
  BHS02_03535 [QDJ29765.1]
CBM50+CBM50
  BHS02_01425 [QDJ29381.1]
  BHS02_08000 [QDJ30565.1]
  BHS02_01435 [QDJ29383.1]

Together, these records describe Leuconostoc gelidum subsp. gelidum TMW 2.1618.